# Tyrosine metabolism - Acetilactobacillus jinshanensis
KEGG pathway lji00350
Organism: Acetilactobacillus jinshanensis (Prokaryotes > Bacteria > Bacilli > Acetilactobacillus)
The steps and any description are KEGG's general ones. This genome's genes are matched to them by orthology.
Class: Metabolism > Amino acid metabolism

Reactions:
* 4-Hydroxyphenylacetaldehyde => 4-Hydroxyphenylethanol. 4-Hydroxyphenylethanol + NAD+ <=> 4-Hydroxyphenylacetaldehyde + NADH + H+ (R04304, EC 1.1.1.90). Catalysed by aryl-alcohol dehydrogenase: ELX58_03700.
* Succinate semialdehyde => Succinate. Succinate semialdehyde + NAD+ + H2O <=> Succinate + NADH + H+ (R00713, EC 1.2.1.16). Catalysed by succinate-semialdehyde dehydrogenase / glutarate-semialdehyde dehydrogenase: ELX58_03695.
* Succinate semialdehyde => Succinate. Succinate semialdehyde + NADP+ + H2O <=> Succinate + NADPH + H+ (R00714, EC 1.2.1.16, 1.2.1.79). Catalysed by succinate-semialdehyde dehydrogenase / glutarate-semialdehyde dehydrogenase: ELX58_03695.
* 3,4-Dihydroxyphenylethyleneglycol <=> 3,4-Dihydroxymandelaldehyde. 3,4-Dihydroxyphenylethyleneglycol + NAD+ <=> 3,4-Dihydroxymandelaldehyde + NADH + H+ (R04880, EC 1.1.1.1). Catalysed by alcohol dehydrogenase, propanol-preferring: ELX58_02650.
